Sphingolipid metabolism in Torulaspora delbrueckii

Class: Lipid metabolism. Proteins placed by automatic annotation (unreviewed entries).

Member: 3-dehydrosphinganine reductase (EC 1.1.1.102). Genes: TDEL0D01840 (TDEL_0D01840, G8ZT24)
  sphinganine + NADP(+) = 3-oxosphinganine + NADPH + H(+) [RHEA:22640]
